Protein translocation > chloroplast > outer envelope insertion system
Triticum dicoccoides, MapMan bin assignment (PLAZA 5.0)

Identifier: 23.1.1
Parent bin: Protein translocation > chloroplast
Child terms with annotated genes: Protein translocation > chloroplast > outer envelope insertion system > chaperone (AKR2) (6)

Protein translocation > chloroplast > outer envelope insertion system > chaperone (AKR2) (6):
LOC119287347, LOC119302270, LOC119311099, LOC119328746, LOC119336425, TRIDC5BG081360
